Organism: Candidatus Dadabacteria bacterium, genome GCA_014075295.1 (Other_Bacteria); 3 of 11 orthologous groups of one pathway present.

- SsnA, Cytosine deaminase (COG0402; EC 3.5.4.1): GKS04_02220 (QMU55998.1, 391 aa)
- PyrR, Uracil phosphoribosyltransferase (COG2065; EC 2.4.2.9): GKS04_04110 (QMU56332.1, 191 aa)
- NrdA, Ribonucleotide reductase alpha subunit (COG0209; EC 1.17.4.1): GKS04_01515 (QMU55868.1, 817 aa)
Not found in this genome: Cdd (COG0295), Upp (COG0035), Udk (COG0572), DeoA (COG0213), NrdB (COG0208), Tdk (COG1435), Udp (COG2820), URH1 (COG1957)

Pathway or system: Pyrimidine salvage.
